A KEGG organism pathway
Organism: Nosocomiicoccus massiliensis (Prokaryotes > Bacteria > Bacilli > Nosocomiicoccus)
Derived from the reference map by orthology, which does not show that the pathway is active here.

[Reactions]
  3-Hydroxyanthranilate => Cinnavalininate. 2 3-Hydroxyanthranilate + 4 Oxygen <=> Cinnavalininate + 2 Superoxide + 2 Hydrogen peroxide + 2 H+ (R02670, EC 1.11.1.6). Catalysed by catalase: CJ229_004510.
  Indole-3-acetaldehyde => Indole-3-acetate. Indole-3-acetaldehyde + NAD+ + H2O <=> Indole-3-acetate + NADH + H+ (R02678, EC 1.2.1.3). Catalysed by aldehyde dehydrogenase (NAD+): CJ229_002700, CJ229_007200.
  (Indol-3-yl)acetamide => Indole-3-acetate. (Indol-3-yl)acetamide + H2O <=> Indole-3-acetate + Ammonia (R03096, EC 3.5.1.4). Catalysed by amidase: CJ229_004340, CJ229_004850.
  2-Oxoadipate => Glutaryl-CoA. 2-Oxoadipate + CoA + NAD+ <=> Glutaryl-CoA + CO2 + NADH + H+ (R01933, EC 1.2.1.-). Catalysed by dihydrolipoyl dehydrogenase: lpdA (CJ229_000055), lpdA (CJ229_001790); 2-oxoglutarate dehydrogenase E2 component (dihydrolipoamide succinyltransferase): odhB (CJ229_002195).
  5-Hydroxyindoleacetaldehyde => 5-Hydroxyindoleacetate. 5-Hydroxyindoleacetaldehyde + NAD+ + H2O <=> 5-Hydroxyindoleacetate + H+ + NADH (R04903, EC 1.2.1.3). Catalysed by aldehyde dehydrogenase (NAD+): CJ229_002700, CJ229_007200.

This pathway is Tryptophan metabolism - Nosocomiicoccus massiliensis.
KEGG pathway nmy00380
Class: Metabolism > Amino acid metabolism
